Chloroalkane and chloroalkene degradation - Sphingopyxis granuli
KEGG pathway sgi00625
Organism: Sphingopyxis granuli (Prokaryotes > Bacteria > Alphaproteobacteria > Sphingopyxis)
The steps and any description are KEGG's general ones. This genome's genes are matched to them by orthology.
Class: Metabolism > Xenobiotics biodegradation and metabolism

[Reactions]
1,2-Dichloroethane => 2-Chloroethanol. 1,2-Dichloroethane + H2O <=> 2-Chloroethanol + Hydrochloric acid (R05284, EC 3.8.1.5). Catalysed by haloalkane dehalogenase: dhmA (SGRAN_1300).
Chloroacetaldehyde => Chloroacetic acid. Chloroacetaldehyde + NAD+ + H2O <=> Chloroacetic acid + NADH + H+ (R05286, EC 1.2.1.3). Catalysed by aldehyde dehydrogenase (NAD+): badH (SGRAN_1062), betB (SGRAN_3459).
trans-1,3-Dichloropropene => trans-3-Chloro-2-propene-1-ol. trans-1,3-Dichloropropene + H2O <=> trans-3-Chloro-2-propene-1-ol + Hydrochloric acid (R05367, EC 3.8.1.5). Catalysed by haloalkane dehalogenase: dhmA.
trans-3-Chloro-2-propene-1-ol => trans-3-Chloroallyl aldehyde. trans-3-Chloro-2-propene-1-ol + NAD+ <=> trans-3-Chloroallyl aldehyde + NADH + H+ (R05233, EC 1.1.1.1). Catalysed by S-(hydroxymethyl)glutathione dehydrogenase / alcohol dehydrogenase: adhI (SGRAN_1123), SGRAN_3519, adhC2 (SGRAN_4066); alcohol dehydrogenase, propanol-preferring: adhA (SGRAN_0583).
trans-3-Chloroallyl aldehyde => trans-3-Chloroacrylic acid. trans-3-Chloroallyl aldehyde + H2O <=> trans-3-Chloroacrylic acid + 2 H+ (R05237, EC 1.2.1.3). Catalysed by aldehyde dehydrogenase (NAD+): badH, betB.
cis-1,3-Dichloropropene => cis-3-Chloro-2-propene-1-ol. cis-1,3-Dichloropropene + H2O <=> cis-3-Chloro-2-propene-1-ol + Hydrochloric acid (R05368, EC 3.8.1.5). Catalysed by haloalkane dehalogenase: dhmA.
cis-3-Chloro-2-propene-1-ol => cis-3-Chloroallyl aldehyde. cis-3-Chloro-2-propene-1-ol + NAD+ <=> cis-3-Chloroallyl aldehyde + NADH + H+ (R05234, EC 1.1.1.1). Catalysed by S-(hydroxymethyl)glutathione dehydrogenase / alcohol dehydrogenase: adhI, SGRAN_3519, adhC2; alcohol dehydrogenase, propanol-preferring: adhA.
cis-3-Chloroallyl aldehyde => cis-3-Chloroacrylic acid. cis-3-Chloroallyl aldehyde + H2O <=> cis-3-Chloroacrylic acid + 2 H+ (R05238, EC 1.2.1.3). Catalysed by aldehyde dehydrogenase (NAD+): badH, betB.
